Salicibibacter kimchii NKC1-1

Carbohydrate-active enzymes of this genome, by CAZy family (locus or protein name [GenBank protein]).
Taxonomy ID: 2099786
Lineage: cellular organisms; Bacteria; Bacillati; Bacillota; Bacilli; Caryophanales; Bacillaceae; Salicibibacter
Glycoside Hydrolases (GH) in 5 proteins; GlycosylTransferases (GT) in 21 proteins; Carbohydrate Esterases (CE) in 5 proteins; Carbohydrate-Binding Modules (CBM) in 4 proteins

GH23
  DT065_06285 [AXF57888.1]
GH73
  DT065_11195 [AXF56533.1]
GHnc
  DT065_16125 [AXF57369.1]
  DT065_13110 [AXF56849.1]
  DT065_17425 [AXF58050.1]
GT2
  DT065_00090 [AXF54572.1]
  DT065_11135 [AXF56522.1]
  DT065_04260 [AXF55311.1]
  DT065_11150 [AXF56525.1]
GT4
  DT065_04245 [AXF55308.1]
  DT065_04250 [AXF55309.1]
  DT065_00080 (fragment) [AXF54570.1]
  DT065_00070 [AXF54568.1]
  DT065_01990 (BshA) [AXF54906.1]
  DT065_11130 [AXF56521.1]
  DT065_00040 [AXF54562.1]
  DT065_11125 [AXF56520.1]
GT28
  DT065_05170 (MurG) [AXF55472.1]
GT51
  DT065_10690 [AXF56444.1]
  DT065_02045 [AXF54917.1]
  DT065_16630 [AXF57450.1]
  DT065_18315 [AXF57732.1]
  DT065_08075 [AXF55987.1]
GT119
  DT065_05175 (SpovE) [AXF57870.1]
  DT065_08250 (FtsW) [AXF56017.1]
  DT065_06860 [AXF55772.1]
CE4
  DT065_17660 (PdaA) [AXF58053.1]
  DT065_12125 [AXF56688.1]
  DT065_02540 [AXF54999.1]
  DT065_06865 [AXF55773.1]
  DT065_04195 [AXF55298.1]
CBM50
  DT065_18360 [AXF57741.1]
  DT065_15880 [AXF57334.1]
  DT065_15875 [AXF57333.1]
CBM50+CBM50+CBM50
  DT065_05610 [AXF55546.1]